Regulon: glysoja_049212 targets
Species: Glycine soja
Database: PlantRegMap
Method: promoter motif matches that lie in conserved elements or pass the FunTFBS conservation filter

Targets with a functional binding site (FunTFBS) (52):
glysoja_044568, glysoja_049659, glysoja_010510, glysoja_041467, glysoja_025645, glysoja_031619, glysoja_015630, glysoja_020504, glysoja_035683, glysoja_019082, glysoja_039733, glysoja_001749, glysoja_006136, glysoja_003690, glysoja_003210, glysoja_032266, glysoja_021249, glysoja_022712, glysoja_010006, glysoja_048226, glysoja_024899, glysoja_022827, glysoja_047503, glysoja_014108, glysoja_009724,
glysoja_040287, glysoja_045142, glysoja_030110, glysoja_009233, glysoja_036933, glysoja_020960, glysoja_047993, glysoja_000806, glysoja_000249, glysoja_033716, glysoja_010597, glysoja_037811, glysoja_036336, glysoja_014099, glysoja_020804, glysoja_001139, glysoja_018317, glysoja_000438, glysoja_045324, glysoja_015245, glysoja_020706, glysoja_037611, glysoja_027214, glysoja_011973, glysoja_033621,
glysoja_000430, glysoja_033919

Targets with a motif in a conserved element (137):
glysoja_000325, glysoja_000489, glysoja_000933, glysoja_001258, glysoja_001370, glysoja_002017, glysoja_002119, glysoja_002646, glysoja_002940, glysoja_003014, glysoja_003160, glysoja_003485, glysoja_003744, glysoja_004138, glysoja_004320, glysoja_005036, glysoja_005281, glysoja_005596, glysoja_005844, glysoja_005889, glysoja_006345, glysoja_007624, glysoja_007625, glysoja_007974, glysoja_008233,
glysoja_008543, glysoja_008716, glysoja_008807, glysoja_009125, glysoja_009237, glysoja_009417, glysoja_009574, glysoja_009758, glysoja_010076, glysoja_010431, glysoja_010630, glysoja_010910, glysoja_011110, glysoja_011584, glysoja_011876, glysoja_012453, glysoja_012784, glysoja_012785, glysoja_012789, glysoja_012830, glysoja_013383, glysoja_013490, glysoja_014047, glysoja_014101, glysoja_014965,
glysoja_015109, glysoja_015168, glysoja_016106, glysoja_016354, glysoja_016391, glysoja_016418, glysoja_016876, glysoja_017062, glysoja_017485, glysoja_018196, glysoja_018605, glysoja_019616, glysoja_020330, glysoja_020611, glysoja_020620, glysoja_020666, glysoja_020874, glysoja_021105, glysoja_021789, glysoja_021945, glysoja_022290, glysoja_022933, glysoja_022973, glysoja_023890, glysoja_023946,
glysoja_024418, glysoja_024630, glysoja_024992, glysoja_025281, glysoja_025410, glysoja_026436, glysoja_026822, glysoja_026945, glysoja_027044, glysoja_027278, glysoja_028627, glysoja_028640, glysoja_029219, glysoja_029656, glysoja_030346, glysoja_030815, glysoja_031001, glysoja_031020, glysoja_032309, glysoja_032744, glysoja_033423, glysoja_033497, glysoja_033536, glysoja_034437, glysoja_034486,
glysoja_034722, glysoja_035160, glysoja_035690, glysoja_035829, glysoja_036007, glysoja_036372, glysoja_036695, glysoja_037747, glysoja_038820, glysoja_038842, glysoja_039641, glysoja_039816, glysoja_040142, glysoja_040298, glysoja_040304, glysoja_040799, glysoja_040805, glysoja_041245, glysoja_041624, glysoja_041940, glysoja_042183, glysoja_042798, glysoja_043591, glysoja_044211, glysoja_044377,
glysoja_044474, glysoja_045536, glysoja_045601, glysoja_046516, glysoja_046741, glysoja_046742, glysoja_047984, glysoja_048028, glysoja_048615, glysoja_048625, glysoja_049562, glysoja_050174
